Organism: Brassica oleracea
Source: PlantRegMap (part 5 of 8)

Genes with the motif in their promoter, continued:
LOC106298296, LOC106307349, LOC106343508, LOC106301084, LOC106342821, LOC106294705, LOC106303083, LOC106338324, LOC106300055, LOC106342147, LOC106332285, LOC106323528, LOC106313417, LOC106310670, LOC106309542, LOC106317106, LOC106331182, LOC106313601, LOC106303954, LOC106318615, LOC106326459, LOC106299815, LOC106321153, LOC106319592, LOC106336546,
LOC106307505, LOC106316286, LOC106302031, LOC106296634, LOC106311472, TRNAE-UUC, LOC106343074, LOC106337894, LOC106311122, LOC106342520, LOC106303721, LOC106296572, LOC106309830, LOC106310706, LOC106343983, LOC106332544, LOC106342111, LOC106292812, LOC106325068, LOC106297736, LOC106332755, LOC106293777, LOC106335475, LOC106340937, LOC106342736,
LOC106320815, LOC106312391, LOC106293968, LOC106301208, LOC106293325, LOC106300018, LOC106341951, LOC106305213, LOC106339574, LOC106324925, LOC106334915, LOC106306722, LOC106292272, LOC106297400, LOC106320131, LOC106310543, LOC106308641, LOC106319601, LOC106338899, LOC106292482, LOC106307723, LOC106330958, LOC106337634, LOC106336877, LOC106340056,
LOC106297772, LOC106304600, LOC106307692, LOC106295257, LOC106333281, LOC106304192, LOC106300220, LOC106312278, LOC106330213, LOC106343883, LOC106327452, LOC106304717, LOC106297683, LOC106318220, LOC106304585, LOC106310592, LOC106335821, LOC106342168, LOC106332495, LOC106328273, LOC106335965, LOC106327350, LOC106331861, LOC106304234, LOC106309102,
LOC106337340, LOC106312432, LOC106295267, LOC106327955, LOC106344418, LOC106328211, LOC106333769, LOC106312107, LOC106304093, LOC106313084, LOC106299970, LOC106340821, LOC106319275, LOC106325219, LOC106296346, LOC106316791, LOC106340854, LOC106305110, LOC106325495, LOC106301274, LOC106294293, LOC106336051, LOC106315025, LOC106327643, LOC106336451,
LOC106334516, LOC106341895, LOC106315490, LOC106311242, LOC106313751, LOC106340588, LOC106339895, LOC106334482, LOC106295357, LOC106339748, LOC106342434, LOC106322710, LOC106326797, LOC106296653, LOC106306824, LOC106340670, LOC106316577, LOC106332518, LOC106342908, LOC106299108, LOC106327712, LOC106302188, LOC106318613, LOC106292522, LOC106296822,
LOC106330106, LOC106339252, LOC106295211, LOC106310263, LOC106292712, LOC106331678, LOC106295559, LOC106341132, LOC106300650, LOC106334654, LOC106311171, LOC106337583, LOC106327669, LOC106327946, LOC106298740, LOC106315426, LOC106343560, LOC106299992, LOC106326398, LOC106328538, LOC106296687, LOC106293261, LOC106292909, LOC106331049, LOC106315668,
LOC106327082, LOC106314417, LOC106318797, LOC106301238, LOC106318932, LOC106330268, LOC106337294, LOC106334601, LOC106313987, LOC106312332, LOC106317375, LOC106336459, LOC106298547, LOC106341545, LOC106305771, LOC106332952, LOC106302076, LOC106296152, LOC106326216, LOC106313075, LOC106311360, LOC106297002, LOC106314121, LOC106319660, LOC106300864,
LOC106333528, LOC106300113, LOC106309560, LOC106329536, LOC106313503, LOC106328212, LOC106336223, LOC106321173, LOC106343757, LOC106316056, LOC106307092, LOC106336340, LOC106294602, LOC106327985, LOC106339374, LOC106295915, LOC106336154, LOC106311882, LOC106318264, LOC106318966, LOC106295006, LOC106322738, LOC106340153, LOC106293522, LOC106322132,
LOC106301701, LOC106292753, LOC106336899, LOC106333426, LOC106306680, LOC106343083, LOC106327003, LOC106343546, LOC106328556, LOC106300643, LOC106340804, LOC106310438, LOC106294928, LOC106295698, LOC106332514, LOC106307801, LOC106330343, LOC106299896, LOC106306408, LOC106304555, LOC106294876, LOC106336184, LOC106296966, LOC106343284, LOC106333344,
LOC106316137, LOC106315010, LOC106343023, LOC106297763, LOC106307122, LOC106334879, LOC106299059, LOC106307521, LOC106317827, LOC106339270, LOC106301748, LOC106315252, LOC106333324, LOC106306454, LOC106335167, LOC106342067, LOC106304960, LOC106314556, LOC106326228, LOC106300299, LOC106317861, LOC106301460, LOC106344487, LOC106297950, LOC106313546,
LOC106298776, LOC106307540, LOC106306121, LOC106325075, LOC106343962, LOC106338583, LOC106317898, LOC106300339, LOC106317912, LOC106309981, LOC106295321, LOC106332334, LOC106292589, LOC106317059, LOC106297323, LOC106297764, LOC106342125, LOC106330237, LOC106310229, LOC106324868, LOC106322592, LOC106325271, LOC106311435, LOC106311814, LOC106336439,
LOC106297568, LOC106321254, LOC106317683, LOC106313587, LOC106323403, LOC106312511, LOC106341566, LOC106329346, LOC106329549, LOC106336404, LOC106312812, LOC106298061, LOC106299421, LOC106307000, LOC106326261, LOC106329364, LOC106312966, LOC106316281, LOC106318568, LOC106344177, LOC106337737, LOC106316355, LOC106331603, LOC106327009, LOC106305092,
LOC106328269, LOC106294440, LOC106294144, LOC106336050, LOC106304855, LOC106336618, LOC106327504, LOC106300691, LOC106303944, LOC106314962, LOC106334855, LOC106306917, LOC106322653, LOC106301995, LOC106325853, LOC106324966, LOC106338657, LOC106297295, LOC106320033, LOC106324565, LOC106312773, LOC106335325, LOC106294531, LOC106292551, LOC106294745,
LOC106318793, LOC106329459, LOC106310612, LOC106332910, orf100a, LOC106315294, LOC106319468, LOC106322435, LOC106341245, LOC106296238, LOC106344076, LOC106314131, LOC106325606, LOC106308270, LOC106294238, LOC106343307, LOC106306266, LOC106296239, LOC106304388, LOC106304978, LOC106326661, LOC106304971, LOC106345087, LOC106294501, LOC106339844,
LOC106313870, LOC106331078, LOC106311716, LOC106336949, LOC106321454, LOC106339456, LOC106334023, LOC106329200, LOC106337099, LOC106310578, LOC106341742, LOC106294980, LOC106330854, LOC106336164, LOC106321345, LOC106323206, LOC106330824, LOC106333082, LOC106339054, LOC106344781, LOC106344993, LOC106340743, LOC106325226, LOC106309774, LOC106293954,
LOC106313710, LOC106295558, LOC106295067, LOC106298543, LOC106319961, LOC106324089, LOC106323829, LOC106295238, LOC106339678, LOC106309737, LOC106305907, LOC106331910, LOC106314072, LOC106303142, LOC106294651, LOC106318903, LOC106296797, LOC106310320, LOC106318562, LOC106298025, LOC106305728, LOC106325274, LOC106293641, LOC106339733, LOC106312734,
LOC106333779, LOC106331835, LOC106331495, LOC106306993, LOC106300948, LOC106318787, LOC106292508, LOC106298921, LOC106299048, LOC106340492, LOC106300399, LOC106294974, LOC106296905, LOC106299908, LOC106336311, LOC106328864, LOC106315477, LOC106296435, LOC106316621, LOC106326097, LOC106307783, LOC106292683, LOC106306330, LOC106341128, LOC106305425,
LOC106319076, LOC106325056, LOC106302717, LOC106326870, LOC106300042, LOC106323475, LOC106301875, LOC106328702, LOC106315738, LOC106344641, LOC106322748, LOC106304685, LOC106314212, LOC106330419, LOC106341534, LOC106318320, LOC106298168, LOC106317672, LOC106330422, LOC106326176, LOC106306909, LOC106321412, LOC106322881, LOC106294451, LOC106299030,
LOC106296872, LOC106328225, LOC106318369, LOC106310555, LOC106318853, LOC106309805, LOC106342783, LOC106303468, LOC106310955, LOC106295023, LOC106317065, LOC106332638, LOC106303945, LOC106338503, LOC106332473, LOC106343911, LOC106303904, LOC106334939, LOC106325403, LOC106319073, LOC106310615, LOC106342102, LOC106302812, LOC106331632, LOC106310409,
LOC106322455, LOC106299876, LOC106302139, LOC106300751, LOC106316150, LOC106344193, LOC106300637, LOC106296520, LOC106300041, LOC106335217, LOC106343615, LOC106344704, LOC106336494, LOC106337433, LOC106334841, LOC106337247, LOC106335154, LOC106315481, LOC106319023, LOC106295120, LOC106295554, LOC106328374, LOC106307067, LOC106320137, LOC106323363,
LOC106344732, LOC106302274, LOC106295423, LOC106333430, LOC106304052, LOC106339641, LOC106327075, LOC106319298, LOC106305740, LOC106306208, LOC106325066, LOC106324248, LOC106300899, LOC106307196, LOC106344998, LOC106319216, LOC106336801, LOC106330560, LOC106298233, LOC106309283, LOC106328290, LOC106295327, LOC106332060, LOC106340513, LOC106335521,
LOC106326620, LOC106326977, LOC106328718, LOC106295505, LOC106304141, LOC106294304, LOC106341350, LOC106312846, LOC106326385, LOC106333995, LOC106335628, LOC106314382, LOC106303775, LOC106314104, LOC106319710, LOC106300136, LOC106336790, LOC106328655, LOC106327151, LOC106296632, LOC106307999, LOC106343791, LOC106299867, LOC106325326, LOC106320091,
LOC106331452, LOC106294132, LOC106295512, LOC106334943, LOC106297953, LOC106304108, LOC106314845, LOC106325571, LOC106312494, LOC106344267, LOC106337355, LOC106319520, LOC106325325, LOC106317695, LOC106299773, LOC106330945, LOC106294470, LOC106339324, LOC106300116, LOC106337795, LOC106331312, LOC106316831, LOC106319138, LOC106319345, LOC106318695,
LOC106311968, LOC106307307, LOC106292775, LOC106318384, LOC106307202, LOC106333158, LOC106337379, LOC106328288, LOC106339354, LOC106315831, LOC106331022, LOC106315117, LOC106298189, LOC106335125, LOC106293267, LOC106322746, LOC106303739, LOC106307064, LOC106305693, LOC106334426, LOC106318174, LOC106342488, LOC106312497, LOC106318124, LOC106343310,
LOC106306786, LOC106319503, LOC106301270, LOC106338119, LOC106331666, LOC106316101, LOC106316500, LOC106303310, LOC106298678, LOC106339058, LOC106303815, LOC106341532, LOC106329126, LOC106307796, LOC106335299, LOC106294246, LOC106337084, LOC106322027, LOC106306567, LOC106339100, LOC106344144, LOC106319031, LOC106323393, LOC106302212, LOC106314431,
LOC106330559, LOC106323075, LOC106344203, LOC106319735, LOC106319729, LOC106330495, LOC106336016, LOC106308131, LOC106305668, LOC106303303, LOC106300883, LOC106293575, LOC106301395, LOC106335190, LOC106335616, LOC106337993, LOC106336014, LOC106317720, LOC106293236, LOC106318021, LOC106295722, LOC106329632, LOC106302289, LOC106296200, LOC106316036,
LOC106306983, LOC106318372, LOC106324707, LOC106334281, LOC106333269, LOC106301284, LOC106298280, LOC106323281, LOC106306211, LOC106302227, LOC106302081, LOC106329484, LOC106316581, LOC106316468, atp9, LOC106304273, LOC106323011, LOC106299193, LOC106340490, LOC106314699, LOC106299612, LOC106342011, LOC106328103, LOC106326446, LOC106325723,
LOC106342729, LOC106317931, LOC106313566, LOC106339852, LOC106294112, LOC106310605, LOC106326371, LOC106312791, LOC106292764, LOC106300156, LOC106310617, LOC106309557, LOC106317420, LOC106331179, LOC106343529, LOC106324770, LOC106342863, LOC106317008, LOC106335347, LOC106306728, LOC106331053, LOC106318446, LOC106325234, LOC106341642, LOC106294519,
LOC106328440, LOC106311682, LOC106315820, LOC106296130, LOC106292252, LOC106294867, LOC106341086, LOC106302868, LOC106333689, LOC106300221, LOC106296369, LOC106341813, LOC106312236, LOC106313467, LOC106310135, LOC106300447, LOC106300334, LOC106309752, LOC106317174, LOC106305426, LOC106331765, LOC106302103, LOC106307133, LOC106316202, LOC106320653,
LOC106335912, LOC106297564, LOC106338600, LOC106315880, LOC106303729, LOC106325501, LOC106329406, LOC106307799, LOC106325941, LOC106328099, LOC106294361, LOC106329278, LOC106329801, LOC106328393, LOC106294345, LOC106321503, LOC106312429, LOC106309961, LOC106331432, LOC106318551, LOC106331556, LOC106293428, LOC106309842, LOC106313618, LOC106334176,
LOC106298323, LOC106303335, LOC106329213, LOC106327522, LOC106306831, LOC106308463, LOC106317809, LOC106297889, LOC106318458, LOC106343357, LOC106306189, LOC106312707, LOC106332053, LOC106306215, LOC106292221, LOC106317948, LOC106301210, LOC106331083, LOC106325637, LOC106312070, LOC106343077, LOC106329082, LOC106296859, LOC106299296, LOC106340188,
LOC106306990, LOC106296704, LOC106319355, LOC106305449, LOC106295358, LOC106326809, LOC106302765, LOC106319301, LOC106312392, LOC106333035, LOC106319181, LOC106330292, LOC106309400, LOC106298826, LOC106296637, LOC106331101, LOC106336232, LOC106293137, LOC106341272, LOC106335727, LOC106332856, LOC106293502, LOC106341502, LOC106315670, LOC106313502,
LOC106293580, LOC106318792, LOC106345031, LOC106299972, LOC106312971, LOC106330274, LOC106335968, LOC106296029, LOC106318734, LOC106329387, LOC106342505, LOC106296046, LOC106297057, LOC106336983, LOC106328036, LOC106323978, LOC106320937, LOC106305845, LOC106302776, LOC106294583, LOC106308153, LOC106295667, LOC106325655, LOC106297168, LOC106324439,
LOC106299568, LOC106323841, LOC106306010, LOC106293447, LOC106337663, LOC106315656, LOC106319395, LOC106305442, LOC106341976, LOC106319363, LOC106331654, LOC106306952, LOC106292466, LOC106332035, LOC106335306, LOC106327947, LOC106292709, LOC106307289, LOC106328499, LOC106311840, LOC106300271, LOC106313171, LOC106342325, LOC106308319, LOC106312729,
LOC106343539, LOC106340796, LOC106303605, LOC106328547, LOC106341931, LOC106333712, LOC106331383, LOC106339605, LOC106313492, LOC106315876, LOC106307452, LOC106342366, LOC106336410, LOC106298577, LOC106309201, LOC106295588, LOC106316388, LOC106334239, LOC106311343, LOC106331261, LOC106329790, LOC106311366, LOC106305584, LOC106295035, LOC106296837,
LOC106332582, LOC106293881, LOC106334673, LOC106310345, LOC106315161, LOC106309528, LOC106300753, LOC106301571, LOC106294675, LOC106325093, LOC106331604, LOC106340232, LOC106342305, LOC106303711, LOC106303098, LOC106298878, LOC106342441, LOC106326433, LOC106315531, LOC106303500, LOC106294347, LOC106329673, LOC106319079, LOC106325254, LOC106324337,
LOC106319357, LOC106310467, LOC106298219, LOC106314833, LOC106294765, LOC106342619, LOC106326325, LOC106316275, LOC106329586, LOC106299013, LOC106317289, LOC106307347, LOC106337741, LOC106335990, TRNAW-CCA, LOC106311865, LOC106304458, LOC106338700, LOC106315062, LOC106310437, LOC106337660, LOC106326840, LOC106336678, LOC106343655, LOC106302960,
LOC106338959, LOC106335296, LOC106295160, LOC106318106, LOC106318420, LOC106324719, LOC106310663, LOC106293252, LOC106302151, LOC106293753, LOC106324820, LOC106300850, LOC106343380, LOC106293517, LOC106344795, LOC106326302, LOC106327916, LOC106316908, LOC106339791, LOC106334429, LOC106344039, LOC106308459, LOC106337533, LOC106300579, LOC106324112,
LOC106338403, LOC106340840, LOC106327994, LOC106337142, LOC106303854, LOC106318587, LOC106317837, LOC106310665, LOC106332822, LOC106327574, LOC106319839, LOC106318422, LOC106298769, LOC106307171, LOC106301642, LOC106307404, LOC106324615, LOC106331985, LOC106315927, LOC106339957, LOC106300002, LOC106306076, LOC106344134, LOC106300460, LOC106313765,
LOC106312459, LOC106334829, LOC106336256, LOC106319137, LOC106317681, LOC106308422, LOC106318311, LOC106312957, LOC106306023, LOC106310036, LOC106316534, LOC106335273, LOC106305370, LOC106319901, LOC106339192, LOC106310132, LOC106306488, LOC106340345, LOC106298287, LOC106323543, LOC106307814, LOC106304974, LOC106319027, LOC106300885, LOC106338902,
LOC106311982, LOC106294405, LOC106292446, LOC106310816, LOC106340403, LOC106318310, LOC106300083, LOC106323624, LOC106320599, LOC106331285, LOC106326254, LOC106326482, LOC106307184, LOC106303261, LOC106329025, LOC106296899, LOC106305226, LOC106343028, LOC106310125, LOC106311487, LOC106297279, LOC106344179, LOC106328789, LOC106294406, LOC106324284,
LOC106339532, LOC106343587, LOC106333207, LOC106306693, LOC106324451, LOC106306034, LOC106303494, LOC106336682, LOC106343440, LOC106297109, LOC106308898, LOC106344762, LOC106292296, LOC106301714, LOC106344480, LOC106303213, LOC106313887, LOC106303653, LOC106342249, TRNAY-GUA, LOC106308218, LOC106304891, LOC106294701, LOC106320679, LOC106303398,
LOC106323787, LOC106344034, LOC106333134, LOC106309435, LOC106343304, LOC106296828, LOC106312431, LOC106293837, LOC106294261, LOC106302193, LOC106335625, LOC106315391, LOC106296621, LOC106333191, LOC106340749, LOC106302809, LOC106323046, LOC106307566, LOC106314204, LOC106299912, LOC106332734, LOC106323579, LOC106326962, LOC106324945, LOC106309890,
LOC106299905, LOC106299589, LOC106316622, LOC106293514, LOC106340575, LOC106323658, LOC106314683, LOC106333202, LOC106307422, LOC106301412, LOC106326721, LOC106323911, LOC106328481, LOC106331858, LOC106303327, LOC106324619, LOC106324680, LOC106312926, LOC106331566, LOC106308494, LOC106308038, LOC106344771, LOC106300515, LOC106333885, LOC106328452,
LOC106320700, LOC106308812, LOC106332658, LOC106337161, LOC106318471, LOC106328507, LOC106311784, LOC106326427, LOC106326790, LOC106341842, LOC106298444, LOC106300367, LOC106328013, LOC106309227, LOC106343038, LOC106301048, LOC106319393, LOC106294901, LOC106324708, LOC106340655, LOC106322240, LOC106312189, LOC106313593, LOC106306329, LOC106304823,
LOC106342508, LOC106338618, LOC106339338, LOC106296027, LOC106329338, LOC106326188, LOC106319047, LOC106301753, LOC106309398, LOC106325115, LOC106302339, LOC106332519, LOC106295256, LOC106341696, LOC106305536, LOC106312532, LOC106307802, LOC106302426, LOC106317470, LOC106294457, LOC106313798, LOC106337598, LOC106302082, LOC106326804, LOC106303487,
LOC106333040, LOC106324918, LOC106326033, LOC106294758, LOC106305432, LOC106342944, LOC106335480, LOC106334944, LOC106294918, LOC106340158, LOC106332702, LOC106335947, LOC106297756, LOC106294686, LOC106344789, LOC106330794, LOC106294455, LOC106299854, LOC106312598, LOC106331714, LOC106299900, LOC106311667, LOC106314645, LOC106319690, LOC106296035,
LOC106296547, LOC106338877, LOC106298360, LOC106318545, LOC106314449, LOC106307201, LOC106333384, LOC106328138, LOC106340344, LOC106334032, LOC106313393, LOC106335736, LOC106328336, LOC106318872, LOC106333501, LOC106296644, LOC106315474, LOC106336170, LOC106296377, LOC106294658, LOC106313650, LOC106327557, TRNAQ-CUG, LOC106294846, LOC106341419,
LOC106337338, LOC106336426, LOC106295866, LOC106317276, LOC106309444, LOC106307106, LOC106314036, LOC106310687, LOC106294333, LOC106300970, LOC106292827, LOC106338563, LOC106312311, LOC106300329, LOC106300371, LOC106317724, LOC106314595, LOC106301233, LOC106336469, LOC106333469, LOC106301216, LOC106308154, LOC106307727, LOC106319208, LOC106342898,
LOC106313999, LOC106306858, LOC106343689, LOC106334745, LOC106329302, LOC106304363, LOC106326351, trnS, LOC106332880, LOC106344840, LOC106332470, LOC106312472, LOC106329462, LOC106294157, LOC106333460, LOC106341927, LOC106309009, LOC106309640, LOC106307743, LOC106306130, LOC106328139, LOC106295662, LOC106322872, LOC106323859, LOC106318799,
LOC106344883, LOC106339010, LOC106344663, LOC106334700, LOC106329351, LOC106301239, LOC106344628, LOC106310559, LOC106340612, LOC106319751, LOC106309240, LOC106328567, LOC106292368, LOC106306906, LOC106293294, LOC106344290, LOC106299769, LOC106317845, LOC106332021, LOC106323786, LOC106342617, LOC106303448, LOC106328502, LOC106320196, LOC106315444,
LOC106300805, LOC106312115, LOC106293853, LOC106341877, LOC106293330, LOC106296431, LOC106325598, LOC106335474, LOC106326131, LOC106330244, LOC106307251, LOC106320799, LOC106308948, LOC106318676, TRNAQ-UUG, LOC106295070, LOC106301166, LOC106307807, LOC106334499, LOC106292819, LOC106332767, LOC106307694, LOC106295337, LOC106309504, LOC106341869,
LOC106303442, LOC106307851, LOC106306689, LOC106325787, LOC106314741, LOC106325348, LOC106328958, LOC106305635, LOC106326461, LOC106297186, LOC106306822, LOC106343088, LOC106322911, LOC106294603, LOC106316617, LOC106292191, LOC106336224, LOC106332136, LOC106294647, LOC106309483, LOC106342877, LOC106315862, LOC106306583, LOC106338999, LOC106301547,
LOC106316225, LOC106317855, LOC106342655, LOC106317597, LOC106307278, LOC106306479, LOC106304672, LOC106308550, LOC106339552, LOC106313090, LOC106298551, LOC106306035, LOC106297059, LOC106339284, LOC106306143, LOC106297281, LOC106342062, LOC106306632, LOC106328005, LOC106305841, LOC106312328, LOC106296400, LOC106327867, LOC106313741, LOC106296631,
LOC106311272, LOC106294041, LOC106335598, LOC106324182, LOC106308322, LOC106323764, LOC106300124, LOC106292420, LOC106340463, LOC106317103, LOC106313522, LOC106294872, LOC106308598, LOC106326383, LOC106322124, LOC106324812, LOC106301089, LOC106294402, LOC106301945, LOC106331454, LOC106312019, LOC106330125, LOC106298890, LOC106298265, LOC106322726,
LOC106293235, LOC106299039, LOC106310115, LOC106297106, LOC106319306, LOC106311649, LOC106305366, LOC106303572, LOC106331637, LOC106317583, LOC106313583, LOC106304335, LOC106328504, LOC106298596, LOC106339672, LOC106313837, LOC106303755, LOC106312021, LOC106335976, LOC106334243, LOC106310881, LOC106344709, LOC106336278, LOC106334564, LOC106337357,
LOC106331065, LOC106304030, LOC106341378, LOC106333331, LOC106330865, LOC106337511, LOC106331076, LOC106343292, LOC106336883, LOC106317961, LOC106298860, LOC106294608, LOC106334787, LOC106330377, LOC106312571, LOC106300152, LOC106305822, LOC106324633, LOC106294810, LOC106320489, LOC106343339, LOC106313807, LOC106299666, LOC106311475, LOC106307160,
LOC106306188, LOC106313014, LOC106325019, LOC106313179, LOC106330140, LOC106336554, LOC106311166, LOC106321344, LOC106339414, LOC106317247, LOC106312244, LOC106328574, LOC106331791, LOC106342765, LOC106309152, LOC106311761, LOC106317758, LOC106298560, LOC106342240, LOC106306365, LOC106295294, LOC106308207, LOC106309942, LOC106340093, LOC106335094,
LOC106324560, LOC106337057, LOC106304521, LOC106304734, LOC106314958, LOC106324431, LOC106326348, LOC106300436, LOC106343641, LOC106318057, LOC106305152, LOC106293618, LOC106300304, LOC106295143, LOC106329866, LOC106338073, LOC106306537, LOC106342533, LOC106299890, LOC106307465, LOC106308959, LOC106340708, LOC106339695, LOC106306835, LOC106343367,
LOC106306783, LOC106326579, LOC106304829, LOC106336785, LOC106312317, LOC106297584, LOC106295802, LOC106301523, LOC106308113, LOC106333497, LOC106323078, LOC106312885, LOC106301299, LOC106312949, LOC106324722, LOC106303105, LOC106293331, LOC106342076, LOC106334555, LOC106323509, LOC106307098, LOC106301225, LOC106321602, LOC106342109, LOC106316257,
LOC106304562, LOC106307204, LOC106295997, LOC106319087, LOC106326761, LOC106332781, LOC106319215, LOC106320474, LOC106305772, LOC106296128, LOC106295231, LOC106327918, LOC106312270, LOC106305877, LOC106317915, LOC106293118, LOC106294712, LOC106295968, LOC106296544, LOC106310232, LOC106309464, LOC106311446, LOC106328184, LOC106343660, LOC106335917,
LOC106342834, LOC106342965, LOC106319209, LOC106330025, LOC106296683, LOC106302943, LOC106324019, LOC106297622, LOC106300165, LOC106298702, LOC106292949, LOC106327143, LOC106296438, LOC106293059, LOC106311056, LOC106303886, LOC106311027, LOC106316667, LOC106336019, LOC106302433, LOC106316933, LOC106327936, LOC106336674, LOC106295297, LOC106328825,
LOC106292520, LOC106326881, LOC106318530, LOC106323858, LOC106335702, LOC106318100, LOC106330300, LOC106303760, trnC, LOC106307491, LOC106311903, LOC106302202, LOC106342756, LOC106319361, LOC106305606, LOC106314661, LOC106300166, LOC106318616, LOC106329642, LOC106292215, LOC106316695, LOC106305754, LOC106331400, LOC106307707, LOC106332838,
LOC106342738, LOC106301343, LOC106300538, LOC106328256, LOC106311989, LOC106332573, LOC106309491, LOC106337220, LOC106293533, LOC106318552, LOC106331395, LOC106308062, LOC106309508, LOC106303606, LOC106310134, LOC106303861, LOC106301014, LOC106344315, LOC106309755, LOC106325147, LOC106340282, LOC106300341, LOC106302822, LOC106293930, LOC106305659,
LOC106309787, LOC106294741, LOC106295260, LOC106308047, LOC106298427, LOC106311354, LOC106316268, LOC106339368, LOC106314512, LOC106317187, LOC106341509, LOC106312824, LOC106294178, LOC106342724, LOC106294832, LOC106307283, LOC106311088, LOC106310582, LOC106308699, LOC106301980, LOC106307800, LOC106326171, LOC106310126, LOC106306142, LOC106306996,
LOC106320636, LOC106296094, LOC106333227, LOC106333706, LOC106319774, LOC106311888, LOC106338809, LOC106309175, LOC106320255, LOC106316440, LOC106331313, LOC106331911, LOC106308136, LOC106339461, LOC106340500, LOC106318772, LOC106322697, LOC106309189, LOC106296001, LOC106298839, LOC106313634, LOC106313500, LOC106329104, LOC106341354, LOC106307125,
LOC106292541, LOC106333297, LOC106293732, LOC106341757, LOC106317831, LOC106335478, LOC106312946, LOC106311783, LOC106300078, LOC106311204, LOC106301280, LOC106309297, TRNAG-UCC, LOC106308518, LOC106318055, LOC106312514, LOC106301095, LOC106327272, LOC106312540, LOC106313032, LOC106296131, LOC106311644, LOC106323237, LOC106327411, LOC106327617,
LOC106337840, LOC106327117, LOC106312984, LOC106323884, LOC106343831, LOC106331321, LOC106338861, LOC106296948, LOC106334514, LOC106296705, LOC106295768, LOC106329345, LOC106326026, LOC106304384, LOC106296722, LOC106303550, LOC106293822, LOC106316269, LOC106336302, LOC106331750, LOC106298324, LOC106330109, LOC106322406, LOC106328669, LOC106317936

Regulon: LOC106306406 targets
